Dimethylallyl diphosphate biosynthesis in Halomonas daqiaonensis

Class: Isoprenoid biosynthesis. Proteins placed by automatic annotation (unreviewed entries).

Sub-pathway: dimethylallyl diphosphate from (2E)-4-hydroxy-3-methylbutenyl diphosphate
Step 1 of 1: 4-hydroxy-3-methylbut-2-enyl diphosphate reductase (EC 1.17.7.4). Genes: ispH (SAMN04488129_1166, A0A1H7SYH2)
  dimethylallyl diphosphate + 2 oxidized [2Fe-2S]-[ferredoxin] + H2O = (2E)-4-hydroxy-3-methylbut-2-enyl diphosphate + 2 reduced [2Fe-2S]-[ferredoxin] + 2 H(+) [RHEA:24825]
  isopentenyl diphosphate + 2 oxidized [2Fe-2S]-[ferredoxin] + H2O = (2E)-4-hydroxy-3-methylbut-2-enyl diphosphate + 2 reduced [2Fe-2S]-[ferredoxin] + 2 H(+) [RHEA:24488]
